Pyrimidine biosynthesis in Aquaspirillum LM1

Genome GCF_002002905.1 (Betaproteobacteria); 9 of 10 orthologous groups present.

- PyrB, Asparta (COG0540; Hte carbamoyltransferase, catalytic subunit): BXU06_RS15215 (WP_077301492.1, 307 aa)
- PyrC, Dihydroorotase (COG0418; EC 3.5.2.3): BXU06_RS13445 (WP_077300638.1, 346 aa)
  (S)-dihydroorotate + H2O = N-carbamoyl-L-aspartate + H(+)
- PyrD, Dihydroorotate dehydrogenase (COG0167; EC 1.3.5.2): BXU06_RS18545 (WP_077299300.1, 522 aa)
  (S)-dihydroorotate + a quinone = orotate + a quinol
- PyrE, Orotate phosphoribosyltransferase (COG0461; EC 2.4.2.10): BXU06_RS13770 (WP_077300801.1, 212 aa)
  orotidine 5'-phosphate + diphosphate = orotate + 5-phospho-alpha-D-ribose 1-diphosphate
- PyrF, Orotidine-5'-phosphate decarboxylase (COG0284; EC 4.1.1.23): BXU06_RS10860 (WP_077299445.1, 246 aa)
  orotidine 5'-phosphate + H(+) = UMP + CO2
- Adk, Adenylate kinase (COG0563; EC 2.7.4.3): BXU06_RS09970 (WP_077299143.1, 218 aa)
  AMP + ATP = 2 ADP
- PyrH, Uridylate kinase (COG0528; EC 2.7.4.22): BXU06_RS03310 (WP_077296803.1, 276 aa), BXU06_RS03315 (WP_077296805.1, 270 aa), BXU06_RS06145 (WP_077297818.1, 239 aa)
  UMP + ATP = UDP + ADP
- Ndk, Nucleoside diphosphate kinase (COG0105; EC 2.7.4.6): BXU06_RS03560 (WP_077296896.1, 141 aa)
  (1) a ribonucleoside 5'-diphosphate + ATP = a ribonucleoside 5'-triphosphate + ADP. (2) a 2'-deoxyribonucleoside 5'-diphosphate + ATP = a 2'-deoxyribonucleoside 5'-triphosphate + ADP
- PyrG, CTP synthase (UTP-ammonia lyase) (COG0504; EC 6.3.4.2): BXU06_RS10900 (WP_077299459.1, 545 aa)
  UTP + L-glutamine + ATP + H2O = CTP + L-glutamate + ADP + phosphate + 2 H(+)
Not found in this genome: AllB (COG0044)
